L-methionine biosynthesis via salvage pathway in Anaeromyxobacter diazotrophicus

Class: Amino-acid biosynthesis. Proteins placed by automatic annotation (unreviewed entries).

Sub-pathway: S-methyl-5-thio-alpha-D-ribose 1-phosphate from S-methyl-5'-thioadenosine (phosphorylase route)
Step 1 of 1: S-methyl-5'-thioadenosine phosphorylase (EC 2.4.2.28). Genes: mtnP (AMYX_10720, A0A7I9VIU7)
  S-methyl-5'-thioadenosine + phosphate = 5-(methylsulfanyl)-alpha-D-ribose 1-phosphate + adenine [RHEA:11852]

Sub-pathway: L-methionine from S-methyl-5-thio-alpha-D-ribose 1-phosphate
Step 1 of 6: S-methyl-5-thioribose-1-phosphate isomerase (EC 5.3.1.23). Genes: mtnA (AMYX_22590, A0A7I9VMS8)
  5-(methylsulfanyl)-alpha-D-ribose 1-phosphate = 5-(methylsulfanyl)-D-ribulose 1-phosphate [RHEA:19989]
